# PHV targets

Organism: Arabidopsis thaliana
Source: PlantRegMap

Targets with a motif in open or footprinted chromatin (135):
AT1G72420, AT1G09010, AT4G02630, AT3G10900, AT4G21902, AT3G13670, AT2G21180, AT3G62780, AT4G31040, EPC1, BLH8, HCF152, WRKY51, NRAMP4, AT3G23700, KING1, DEAR3, AGP25, AT1G30170, NDA2, AT5G05365, AT2G46890, ABCA2, WLIM2a, AT3G03280,
AT5G08240, AT1G80180, ZPR1, PIN4, AT4G15563, AT4G36270, AT5G64180, G6PD2, IRX9-L, WRI1, CYP81D3, TBL6, AT1G64020, AT1G14060, AT5G64170, EXPA20, MEE31, AT3G14320, AT5G42060, AT5G46520, A/N-InvA, AT4G02620, AT4G39880, AT1G02610, AT1G24130,
CIPK12, AT1G31150, AT5G55350, AT2G22880, AT2G34110, AT1G14070, AT4G24970, TY1, DIS1, CIPK3, Tic22-III, SKIP2, CYCD3;2, AT3G25805, WNK4, EHB1, AT4G22214, AT1G12330, WIP3, AT5G25230, AT5G51670, LINC1, AT4G17260, bHLH071, AT3G01740,
AT2G28320, NAI1, PSAN, AT2G35810, TDX, AGL13, AT1G78480, CNGC12, AT3G62580, AT5G62580, AT1G56145, AT3G45070, AT1G79080, AT4G22820, LRL1, EDA39, AT3G62400, AT1G14780, AT2G42060, CSLA14, AT1G27180, AT1G72350, AT1G76640, MRB1, AT1G22110,
ZIP1, ZAC, AT4G08330, AT4G30670, MEE5, AT5G64552, AtPOT1b, VAL3, AT2G17940, AT5G03310, AT3G57700, BAM3, AT5G63180, AT1G76770, AT4G25400, AT5G18370, UBP20, AT2G45290, AT5G64550, ETFBETA, PRORP3, GLR3.5, AT3G42860, EFE, AT3G13040,
AT5G27330, AT4G25280, NAGS1, AT1G77040, AT2G17525, PYRB, AT5G56452, AT5G14011, AT3G56360, AT1G48980

Transcription factor gene: AT1G30490
